Organism: Paucihalobacter ruber. Proteins placed by automatic annotation (unreviewed entries).

Member: thymidylate synthase (EC 2.1.1.45). Genes: thyA (FJ651_02400, A0A506PQE6)
  dUMP + (6R)-5,10-methylene-5,6,7,8-tetrahydrofolate = 7,8-dihydrofolate + dTMP [RHEA:12104]

Pathway: dTTP biosynthesis (pyrimidine metabolism) in Paucihalobacter ruber.
